Organism: Malus domestica
Source: MapMan bin assignment (PLAZA 5.0)

Genes assigned to this bin (4):
MD00G1221400, MD03G1051000, MD03G1051100, MD11G1052900

MapMan bin: Secondary metabolism > phenolics > p-coumaroyl-CoA biosynthesis > cinnamate 4-hydroxylase (C4H)
Identifier: 9.2.1.2
Parent bin: Secondary metabolism > phenolics > p-coumaroyl-CoA biosynthesis
